One subsystem of Gut microbiome atlas model msp_1245, a genome-scale metabolic model of Parvimonas sp. KA00067 (metagenomic species pangenome msp_1245): 16 reactions.
The model file names no subsystems; reactions are grouped by the subsystem or pathway that their identifiers have in BiGG, VMH, KEGG or MetaCyc, so a group may be only a fragment of its pathway.

- 2-Phospho-D-glycerate <-> H2O + Phosphoenolpyruvate in the cytosol. 2-Phospho-D-glycerate hydro-lyase (EC 4.2.1.11), no gene assigned.
- ADP + Phosphoenolpyruvate -> ATP + Pyruvate in the cytosol. ATP:pyruvate O2-phosphotransferase (EC 2.7.1.40), no gene assigned.
- Pyruvate + TPP + H+ -> CO2 + 2-Hydroxyethyl-ThPP in the cytosol. pyruvate:thiamin diphosphate acetaldehydetransferase (EC 1.2.4.1, 2.2.1.6, 4.1.1.1), no gene assigned.
- Lipoamide + 2-Hydroxyethyl-ThPP -> TPP + S-Acetyldihydrolipoamide in the cytosol. 2-(alpha-Hydroxyethyl)thiamine diphosphate:lipoamide (EC 1.2.4.1), no gene assigned.
- Acetyl-CoA + Dihydrolipoamide <-> CoA + S-Acetyldihydrolipoamide in the cytosol. acetyl-CoA:enzyme N6-(dihydrolipoyl)lysine S-acetyltransferase (EC 2.3.1.12), no gene assigned.
- NAD + Ethanol <-> NADH + H+ + Acetaldehyde in the cytosol. Ethanol:NAD+ oxidoreductase (EC 1.1.1.1, 1.1.1.71), no gene assigned.
- Glucose-1-phosphate <-> D-glucose-6-phosphate in the cytosol. alpha-D-Glucose 1-phosphate 1,6-phosphomutase (EC 5.4.2.2, 5.4.2.5), no gene assigned.
- D-glucose-6-phosphate <-> beta-D-Glucose 6-phosphate in the cytosol. alpha-D-Glucose 6-phosphate ketol-isomerase (EC 5.1.3.15, 5.3.1.9), no gene assigned.
- beta-D-Glucose 6-phosphate <-> D-fructose-6-phosphate in the cytosol. beta-D-Glucose 6-phosphate ketol-isomerase (EC 5.3.1.9), no gene assigned.
- Glyceraldehyde3-phosphate <-> Glycerone-phosphate in the cytosol. D-Glyceraldehyde-3-phosphate ketol-isomerase (EC 5.3.1.1), no gene assigned.
- NAD + Phosphate + Glyceraldehyde3-phosphate <-> NADH + 1,3-Bisphospho-D-glycerate in the cytosol. D-Glyceraldehyde-3-phosphate:NAD+ oxidoreductase(phosphorylating) (EC 1.2.1.12, 1.2.1.13, 1.2.1.59), no gene assigned.
- ADP + 1,3-Bisphospho-D-glycerate -> ATP + H+ + 3-Phosphoglycerate in the cytosol. ATP:3-phospho-D-glycerate 1-phosphotransferase (EC 2.7.2.3), no gene assigned.
- 2-Phospho-D-glycerate <-> 3-Phosphoglycerate in the cytosol. 2-Phospho-D-glycerate 2,3-phosphomutase (EC 5.4.2.1, 5.4.2.4), no gene assigned.
- ATP + beta-D-Glucose -> ADP + beta-D-Glucose 6-phosphate in the cytosol. ATP:D-glucose 6-phosphotransferase (EC 2.7.1.1, 2.7.1.2), no gene assigned.
- H2O + Arbutin-6P -> Quinol + beta-D-Glucose 6-phosphate in the cytosol. Arbutin 6-phosphate glucohydrolase (EC 3.2.1.86), no gene assigned.
- H2O + Salicin-6P -> beta-D-Glucose 6-phosphate + Saligenin in the cytosol. Salicin 6-phosphate glucohydrolase (EC 3.2.1.86), no gene assigned.

Subsystem: Glycolysis / Gluconeogenesis